Tyrosine, Tryptophan, and Phenylalanine Metabolism in Maritalea myrionectae DSM 19524
Subsystem of EMBL GEMs Maritalea myrionectae DSM 19524, a genome-scale metabolic model of Maritalea myrionectae DSM 19524. It holds 19 reactions and 21 genes.
The model file names no subsystems; reactions are grouped by the subsystem or pathway that their identifiers have in BiGG, VMH, KEGG or MetaCyc, so a group may be only a fragment of its pathway.

1. 3-deoxy-D-arabino-heptulosonate 7-phosphate synthetase, EC 2.5.1.54
   D-Erythrose 4-phosphate + H2O + Phosphoenolpyruvate -> 2-Dehydro-3-deoxy-D-arabino-heptonate 7-phosphate + Phosphate  (cytosol)
   Genes: WP_036220715.1

2. 3-dehydroquinate synthase, EC 4.2.3.4
   2-Dehydro-3-deoxy-D-arabino-heptonate 7-phosphate -> 3-Dehydroquinate + Phosphate  (cytosol)
   Genes: WP_027836065.1

3. 3-dehydroquinate dehydratase, irreversible, EC 4.2.1.10
   3-Dehydroquinate -> 3-Dehydroshikimate + H2O  (cytosol)
   Genes: WP_027835213.1

4. Shikimate dehydrogenase, EC 1.1.1.282
   3-Dehydroshikimate + H+ + NADPH <-> NADP+ + Shikimate  (cytosol)
   Genes: WP_027835816.1

5. Shikimate kinase, EC 2.7.1.71
   ATP + Shikimate -> ADP + H+ + Shikimate 5-phosphate  (cytosol)
   Genes: WP_051214089.1

6. 3-phosphoshikimate 1-carboxyvinyltransferase, EC 2.5.1.19
   Phosphoenolpyruvate + Shikimate 5-phosphate <-> 5-O-(1-Carboxyvinyl)-3-phosphoshikimate + Phosphate  (cytosol)
   Genes: WP_027835568.1

7. Chorismate synthase, EC 4.2.3.5
   5-O-(1-Carboxyvinyl)-3-phosphoshikimate -> Chorismate + Phosphate  (cytosol)
   Genes: WP_027833571.1

8. Anthranilate synthase, EC 4.1.3.27
   Chorismate + L-Glutamine -> Anthranilate + L-Glutamate + H+ + Pyruvate  (cytosol)
   Genes: WP_027835296.1 or (WP_027835296.1 and WP_027835297.1)

9. Anthranilate phosphoribosyltransferase, EC 2.4.2.18
   Anthranilate + 5-Phospho-alpha-D-ribose 1-diphosphate -> Diphosphate + N-(5-Phospho-D-ribosyl)anthranilate  (cytosol)
   Genes: WP_027835295.1 or WP_027835296.1

10. Phosphoribosylanthranilate isomerase (irreversible), EC 5.3.1.24
   N-(5-Phospho-D-ribosyl)anthranilate -> 1-(2-Carboxyphenylamino)-1-deoxy-D-ribulose 5-phosphate  (cytosol)
   Genes: WP_027835573.1

11. Indole-3-glycerol-phosphate synthase, EC 4.1.1.48
   1-(2-Carboxyphenylamino)-1-deoxy-D-ribulose 5-phosphate + H+ -> C'-(3-Indolyl)-glycerol 3-phosphate + CO2 + H2O  (cytosol)
   Genes: WP_036222575.1

12. Tryptophan synthase (indoleglycerol phosphate), EC 4.2.1.20
   C'-(3-Indolyl)-glycerol 3-phosphate + L-Serine -> Glyceraldehyde 3-phosphate + H2O + L-Tryptophan  (cytosol)
   Genes: WP_027835574.1 and WP_084634226.1

13. Tryptophan synthase (indoleglycerol phosphate), EC 4.2.1.20
   C'-(3-Indolyl)-glycerol 3-phosphate -> Glyceraldehyde 3-phosphate + Indole  (cytosol)
   Genes: WP_084634226.1

14. Tryptophan synthase (indole), EC 4.2.1.20
   Indole + L-Serine -> H2O + L-Tryptophan  (cytosol)
   Genes: WP_027835574.1

15. Phenylalanine transaminase, EC 2.6.1.9
   2-Oxoglutarate + L-Phenylalanine <-> L-Glutamate + Phenylpyruvate  (cytosol)
   Genes: WP_027833696.1 or WP_027834548.1 or WP_027834571.1 or WP_027835692.1 or WP_027835994.1

16. Tyrosine transaminase, EC 2.6.1.1, 2.6.1.5, 2.6.1.57
   2-Oxoglutarate + L-Tyrosine <-> 3-(4-Hydroxyphenyl)pyruvate + L-Glutamate  (cytosol)
   Genes: WP_027833696.1 or WP_027834548.1 or WP_027835692.1 or WP_027835994.1

17. Chorismate mutase, EC 5.4.99.5
   Chorismate -> Prephenate  (cytosol)
   Genes: WP_027833951.1

18. Prephenate dehydrogenase, EC 1.3.1.12
   NAD+ + Prephenate -> 3-(4-Hydroxyphenyl)pyruvate + CO2 + NADH  (cytosol)
   Genes: WP_027835568.1 or WP_036223472.1

19. Prephenate dehydratase, EC 4.2.1.91
   H+ + Prephenate -> CO2 + H2O + Phenylpyruvate  (cytosol)
   Genes: WP_027833951.1